Pyrroloquinoline quinone biosynthesis in Noviherbaspirillum saxi

Class: Cofactor biosynthesis. Proteins placed by automatic annotation (unreviewed entries).

Member: pyrroloquinoline-quinone synthase (EC 1.3.3.11). Genes: pqqC (D3871_27870, A0A3A3FJ79)
  6-(2-amino-2-carboxyethyl)-7,8-dioxo-1,2,3,4,7,8-hexahydroquinoline-2,4-dicarboxylate + 3 O2 = pyrroloquinoline quinone + 2 H2O2 + 2 H2O + H(+) [RHEA:10692]
Member: PqqA peptide cyclase (EC 1.21.98.4). Genes: pqqE (D3871_27860, A0A3A3FGC7)
  [PQQ precursor protein] + S-adenosyl-L-methionine = E-Y cross-linked-[PQQ precursor protein] + 5'-deoxyadenosine + L-methionine + H(+) [RHEA:56836]
Other members. Genes: pqqD (D3871_27865, A0A3A3FH16), pqqA (D3871_27880, A0A3A3FI33), pqqB (D3871_27875, A0A3A3G0F8)
